Phenylalanine, tyrosine and tryptophan biosynthesis - Acinetobacter zhairuonensis
KEGG pathway azu00400
Organism: Acinetobacter zhairuonensis (Prokaryotes > Bacteria > other Gammaproteobacteria > Acinetobacter)
Projected from a reference pathway through KEGG orthologs, so not all of it need apply to this organism.
Only part of this genome's gene assignments is listed here.
Class: Metabolism > Amino acid metabolism

Reactions
  2-Dehydro-3-deoxy-D-arabino-heptonate 7-phosphate => 3-Dehydroquinate. 2-Dehydro-3-deoxy-D-arabino-heptonate 7-phosphate <=> 3-Dehydroquinate + Orthophosphate (R03083, EC 4.2.3.4). Catalysed by 3-dehydroquinate synthase: aroB (ACJQW4_06450).
  3-Dehydroquinate <=> 3-Dehydroshikimate. 3-Dehydroquinate <=> 3-Dehydroshikimate + H2O (R03084, EC 4.2.1.10). Catalysed by 3-dehydroquinate dehydratase II: aroQ (ACJQW4_13445).
  Shikimate => Shikimate 3-phosphate. ATP + Shikimate <=> ADP + Shikimate 3-phosphate (R02412, EC 2.7.1.71). Catalysed by shikimate kinase: aroK (ACJQW4_06445).
  Chorismate => Anthranilate. Chorismate + Ammonia <=> Anthranilate + Pyruvate + H2O (R00985, EC 4.1.3.27). Catalysed by anthranilate synthase component I: trpE (ACJQW4_03960).
  Chorismate => Anthranilate. Chorismate + L-Glutamine <=> Anthranilate + Pyruvate + L-Glutamate (R00986, EC 4.1.3.27). Catalysed by anthranilate synthase component I: trpE.
  Indoleglycerol phosphate <=> L-Tryptophan. L-Serine + Indoleglycerol phosphate <=> L-Tryptophan + D-Glyceraldehyde 3-phosphate + H2O (R02722, EC 4.2.1.20). Catalysed by tryptophan synthase alpha chain: trpA (ACJQW4_02475).
  Chorismate <=> Prephenate (R01715, EC 5.4.99.5). Catalysed by chorismate mutase / prephenate dehydratase: pheA (ACJQW4_16395).
  Prephenate => Phenylpyruvate. Prephenate <=> Phenylpyruvate + H2O + CO2 (R01373, EC 4.2.1.51). Catalysed by chorismate mutase / prephenate dehydratase: pheA.
  Phenylpyruvate <=> L-Phenylalanine. L-Phenylalanine + 2-Oxoglutarate <=> Phenylpyruvate + L-Glutamate (R00694, EC 2.6.1.9). Catalysed by histidinol-phosphate aminotransferase: hisC (ACJQW4_08345).
  3-(4-Hydroxyphenyl)pyruvate <=> L-Tyrosine. L-Tyrosine + 2-Oxoglutarate <=> 3-(4-Hydroxyphenyl)pyruvate + L-Glutamate (R00734, EC 2.6.1.9). Catalysed by histidinol-phosphate aminotransferase: hisC.
  L-Arogenate => L-Phenylalanine. L-Arogenate <=> L-Phenylalanine + H2O + CO2 (R00691, EC 4.2.1.51). Catalysed by chorismate mutase / prephenate dehydratase: pheA.
  Indoleglycerol phosphate <=> Indole. Indoleglycerol phosphate <=> Indole + D-Glyceraldehyde 3-phosphate (R02340, EC 4.2.1.20). Catalysed by tryptophan synthase alpha chain: trpA.
  Indole => L-Tryptophan. L-Serine + Indole <=> L-Tryptophan + H2O (R00674, EC 4.2.1.20). Catalysed by tryptophan synthase alpha chain: trpA.
